A KEGG organism pathway
Organism: Mycolicibacterium doricum (Prokaryotes > Bacteria > Actinomycetota > Mycolicibacterium)
Genes are placed on KEGG's reference pathway by orthology. The organism may not use every step.

[Genes]
  MDOR_28680: alpha-methylacyl-CoA racemase [K01796; EC 5.1.99.4]
  MDOR_25430: acyl-CoA oxidase [K00232; EC 1.3.3.6]
  MDOR_23970: long-chain-fatty-acid--CoA ligase [K01897; EC 6.2.1.3]
  MDOR_26410: AMP-dependent synthetase [K01897; EC 6.2.1.3]
  nudC (MDOR_09710): NADH pyrophosphatase [K03426; EC 3.6.1.22]
  MDOR_07970: isocitrate dehydrogenase, NADP-dependent [K00031; EC 1.1.1.42]
  MDOR_10780: hydroxymethylglutaryl-CoA lyase [K01640; EC 4.1.3.4]
  sodC (MDOR_02610): superoxide dismutase [Cu-Zn] [K04565; EC 1.15.1.1]
  MDOR_35820: superoxide dismutase [K04564; EC 1.15.1.1]

The pathway described above: Peroxisome - Mycolicibacterium doricum
KEGG pathway mdr04146
Class: Cellular Processes > Transport and catabolism
